Homologous recombination - Yersinia mollaretii
KEGG pathway ymo03440
Organism: Yersinia mollaretii (Prokaryotes > Bacteria > Enterobacteria > Yersinia)
Genes are placed on KEGG's reference pathway by orthology. The organism may not use every step.
Class: Genetic Information Processing > Replication and repair

Homologous recombination (HR) is essential for the accurate repair of DNA double-strand breaks (DSBs), potentially lethal lesions. HR takes place in the late S-G2 phase of the cell cycle and involves the generation of a single-stranded region of DNA, followed by strand invasion, formation of a Holliday junction, DNA synthesis using the intact strand as a template, branch migration and resolution. It is investigated that RecA/Rad51 family proteins play a central role. The breast cancer susceptibility protein Brca2 and the RecQ helicase BLM (Bloom syndrome mutated) are tumor suppressors that maintain genome integrity, at least in part, through HR.

## Genes
recJ (HRD69_00750): single-stranded-DNA-specific exonuclease RecJ [K07462; EC 3.1.-.-]
ssb1 (HRD69_03420): single-stranded DNA-binding protein SSB1 [K03111]
recF (HRD69_05615): DNA replication/repair protein RecF [K03629]
recO (HRD69_20150): DNA repair protein RecO [K03584]
recR (HRD69_10830): recombination protein RecR [K06187]
recA (HRD69_09965): recombinase RecA [K03553]
polA (HRD69_05285): DNA polymerase I [K02335; EC 2.7.7.7]
ruvA (HRD69_16590): Holliday junction branch migration protein RuvA [K03550]
ruvB (HRD69_16585): Holliday junction branch migration DNA helicase RuvB [K03551; EC 5.6.2.4]
ruvC (HRD69_16595): crossover junction endodeoxyribonuclease RuvC [K01159; EC 3.1.21.10]
recG (HRD69_05170): ATP-dependent DNA helicase RecG [K03655; EC 5.6.2.4]
recB (HRD69_00540): exodeoxyribonuclease V subunit beta [K03582; EC 3.1.11.5]
recC (HRD69_00550): exodeoxyribonuclease V subunit gamma [K03583; EC 3.1.11.5]
recD (HRD69_00535): exodeoxyribonuclease V subunit alpha [K03581; EC 3.1.11.5]
dnaE (HRD69_00330): DNA polymerase III subunit alpha [K02337; EC 2.7.7.7]
dnaN (HRD69_05610): DNA polymerase III subunit beta [K02338; EC 2.7.7.7]
dnaX (HRD69_10820): DNA polymerase III subunit gamma/tau [K02343; EC 2.7.7.7]
holA (HRD69_11285): DNA polymerase III subunit delta [K02340; EC 2.7.7.7]
holB (HRD69_17310): DNA polymerase III subunit delta' [K02341; EC 2.7.7.7]
dnaQ (HRD69_00175): DNA polymerase III subunit epsilon [K02342; EC 2.7.7.7]
HRD69_14435: DNA polymerase III subunit theta [K02345; EC 2.7.7.7]
HRD69_08275: DNA polymerase III subunit chi [K02339; EC 2.7.7.7]
priA (HRD69_04815): primosomal protein N' [K04066; EC 5.6.2.4]
priB (HRD69_07825): primosomal replication protein N [K02686]
HRD69_10805: primosomal replication protein [K04067]
